Organism: Carpinus fangiana
Source: MapMan bin assignment (PLAZA 5.0)

Genes assigned to this bin (1):
- Cfa012428

MapMan bin: Amino acid metabolism > biosynthesis > glutamate family > glutamate-derived amino acids > ornithine > N2-acetylornithine deacetylase
Identifier: 4.1.1.1.1.6
Parent bin: Amino acid metabolism > biosynthesis > glutamate family > glutamate-derived amino acids > ornithine
